A KEGG organism pathway
Organism: Etheostoma cragini (Arkansas darter) (Eukaryotes > Animals > Fishes > other Teleostei)
Projected from a reference pathway through KEGG orthologs, so not all of it need apply to this organism.

Reaction sequence 1:
Step 1: L-Lysine => N6-(L-1,3-Dicarboxypropyl)-L-lysine. N6-(L-1,3-Dicarboxypropyl)-L-lysine + NADP+ + H2O <=> L-Lysine + 2-Oxoglutarate + NADPH + H+ (R00716, EC 1.5.1.8). Catalysed by alpha-aminoadipic semialdehyde synthase: aass (117949029).
Step 2: N6-(L-1,3-Dicarboxypropyl)-L-lysine <=> L-2-Aminoadipate 6-semialdehyde. N6-(L-1,3-Dicarboxypropyl)-L-lysine + NAD+ + H2O <=> L-Glutamate + L-2-Aminoadipate 6-semialdehyde + NADH + H+ (R02313, EC 1.5.1.9). Catalysed by alpha-aminoadipic semialdehyde synthase: aass.
Step 3: L-2-Aminoadipate 6-semialdehyde => L-2-Aminoadipate. L-2-Aminoadipate 6-semialdehyde + NAD+ + H2O <=> L-2-Aminoadipate + NADH + H+ (R03102, EC 1.2.1.31). Catalysed by aldehyde dehydrogenase family 7 member A1: aldh7a1 (117950645). Alternatively: L-2-Aminoadipate 6-semialdehyde + NADP+ + H2O <=> L-2-Aminoadipate + NADPH + H+ (R03103, EC 1.2.1.31). Catalysed by aldehyde dehydrogenase family 7 member A1: aldh7a1.
Step 4: L-2-Aminoadipate <=> 2-Oxoadipate. L-2-Aminoadipate + 2-Oxoglutarate <=> 2-Oxoadipate + L-Glutamate (R01939, EC 2.6.1.39). Catalysed by kynurenine/2-aminoadipate aminotransferase: aadat (117934578).
Step 5: 2-Oxoadipate + Enzyme N6-(lipoyl)lysine => [Dihydrolipoyllysine-residue succinyltransferase] S-glutaryldihydrolipoyllysine. 2-Oxoadipate + Enzyme N6-(lipoyl)lysine <=> [Dihydrolipoyllysine-residue succinyltransferase] S-glutaryldihydrolipoyllysine + CO2 (R01940, EC 1.2.4.-). Catalysed by 2-oxoadipate dehydrogenase E1 component: dhtkd1 (117949413). Alternatively: 2-Oxoadipate + Thiamin diphosphate <=> 4-Carboxy-1-hydroxybutyryl-ThPP + CO2 (R13166, EC 1.2.4.-). Catalysed by 2-oxoadipate dehydrogenase E1 component: dhtkd1. Then: 4-Carboxy-1-hydroxybutyryl-ThPP + Enzyme N6-(lipoyl)lysine <=> [Dihydrolipoyllysine-residue succinyltransferase] S-glutaryldihydrolipoyllysine + Thiamin diphosphate (R13167, EC 1.2.4.-). Catalysed by 2-oxoadipate dehydrogenase E1 component: dhtkd1.
Step 6: [Dihydrolipoyllysine-residue succinyltransferase] S-glutaryldihydrolipoyllysine => Glutaryl-CoA. Glutaryl-CoA + Enzyme N6-(dihydrolipoyl)lysine <=> CoA + [Dihydrolipoyllysine-residue succinyltransferase] S-glutaryldihydrolipoyllysine (R02571, EC 2.3.1.61). Catalysed by 2-oxoglutarate dehydrogenase E2 component (dihydrolipoamide succinyltransferase): dlst (117935455), 117961637.
  Alternative to steps 5-6: 2-Oxoadipate => Glutaryl-CoA. 2-Oxoadipate + CoA + NAD+ <=> Glutaryl-CoA + CO2 + NADH + H+ (R01933, EC 1.2.1.-). Catalysed by dihydrolipoyl dehydrogenase: 117948986; 2-oxoglutarate dehydrogenase E2 component (dihydrolipoamide succinyltransferase): dlst, 117961637; 2-oxoadipate dehydrogenase E1 component: dhtkd1.
Step 7: New starting compound: Enzyme N6-(dihydrolipoyl)lysine => Enzyme N6-(lipoyl)lysine. Enzyme N6-(dihydrolipoyl)lysine + NAD+ <=> Enzyme N6-(lipoyl)lysine + NADH + H+ (R07618, EC 1.8.1.4). Catalysed by dihydrolipoyl dehydrogenase: 117948986.
Step 8: From the product of step 6: Glutaryl-CoA => Crotonoyl-CoA. Glutaryl-CoA + Electron-transferring flavoprotein <=> Crotonoyl-CoA + Reduced electron-transferring flavoprotein + CO2 (R02488, EC 1.3.8.6). Catalysed by glutaryl-CoA dehydrogenase: gcdha (117957089), 117958113.
Step 9: Crotonoyl-CoA => (S)-3-Hydroxybutanoyl-CoA. (S)-3-Hydroxybutanoyl-CoA <=> Crotonoyl-CoA + H2O (R03026, EC 4.2.1.17). Catalysed by enoyl-CoA hydratase: echs1 (117960247); enoyl-CoA hydratase / 3-hydroxyacyl-CoA dehydrogenase / 3,2-trans-enoyl-CoA isomerase: ehhadh (117953467); enoyl-CoA hydratase / long-chain 3-hydroxyacyl-CoA dehydrogenase: hadhab (117935938).
Step 10: (S)-3-Hydroxybutanoyl-CoA <=> Acetoacetyl-CoA. (S)-3-Hydroxybutanoyl-CoA + NAD+ <=> Acetoacetyl-CoA + NADH + H+ (R01975, EC 1.1.1.35). Catalysed by 3-hydroxyacyl-CoA dehydrogenase: hadh (117957919); enoyl-CoA hydratase / 3-hydroxyacyl-CoA dehydrogenase / 3,2-trans-enoyl-CoA isomerase: ehhadh.

Further reactions:
  Acetoacetyl-CoA => Acetyl-CoA. 2 Acetyl-CoA <=> CoA + Acetoacetyl-CoA (R00238, EC 2.3.1.9). Catalysed by acetyl-CoA C-acetyltransferase: acat1 (117955248), acat2 (117961086).
  L-Pipecolate => (S)-2,3,4,5-Tetrahydropyridine-2-carboxylate. L-Pipecolate + Oxygen <=> (S)-2,3,4,5-Tetrahydropyridine-2-carboxylate + Hydrogen peroxide (R02204, EC 1.5.3.7). Catalysed by sarcosine oxidase / L-pipecolate oxidase: pipox (117941675).
  Protein lysine => Procollagen 5-hydroxy-L-lysine. Protein lysine + 2-Oxoglutarate + Oxygen <=> Procollagen 5-hydroxy-L-lysine + Succinate + CO2 (R03376, EC 1.14.11.4). Catalysed by procollagen-lysine,2-oxoglutarate 5-dioxygenase 1: plod1a (117947178); procollagen-lysine,2-oxoglutarate 5-dioxygenase 2: plod2 (117937883).
  Procollagen 5-hydroxy-L-lysine => 5-(D-Galactosyloxy)-L-lysine-procollagen. UDP-alpha-D-galactose + Procollagen 5-hydroxy-L-lysine <=> UDP + 5-(D-Galactosyloxy)-L-lysine-procollagen (R03380, EC 2.4.1.50). Catalysed by collagen beta-1,O-galactosyltransferase: colgalt2 (117949894), 117953761, colgalt1a (117957428), 117958980, cercam (117959053).
  L-Hydroxylysine => 5-Phosphooxy-L-lysine. GTP + L-Hydroxylysine <=> GDP + 5-Phosphooxy-L-lysine (R03378, EC 2.7.1.81). Catalysed by hydroxylysine kinase: hykk.2 (117950491).
  5-Phosphooxy-L-lysine => L-2-Aminoadipate 6-semialdehyde. 5-Phosphooxy-L-lysine + H2O <=> L-2-Aminoadipate 6-semialdehyde + Ammonia + Orthophosphate (R10270, EC 4.2.3.134). Catalysed by 5-phosphonooxy-L-lysine phospho-lyase: phykpl (117951631).
  Protein lysine => Protein N6-methyl-L-lysine. Protein lysine + S-Adenosyl-L-methionine <=> Protein N6-methyl-L-lysine + S-Adenosyl-L-homocysteine (R03875, EC 2.1.1.354, 2.1.1.355, 2.1.1.356, 2.1.1.357, 2.1.1.359, 2.1.1.360, 2.1.1.361, 2.1.1.364, 2.1.1.367, 2.1.1.370, 2.1.1.371, 2.1.1.60). Catalysed by [histone H3]-lysine9 N-methyltransferase (ecotropic virus integration site 1 protein): mecom (117940932); [histone H3]-lysine4 N-trimethyltransferase ASH1L: 117946694, ash1l (117956323); [histone H3]-lysine4 N-trimethyltransferase MLL1: kmt2a (117938109); [histone H3]-lysine4 N-trimethyltransferase MLL2: kmt2d (117947742); [histone H3]-lysine4 N-trimethyltransferase MLL3: kmt2cb (117954862); [histone H3]-lysine4 N-trimethyltransferase MLL5: kmt2e (117938968); [histone H3]-lysine9 N-trimethyltransferase SUV39H: 117948101; [histone H3]-lysine9 N-trimethyltransferase EHMT: ehmt1a (117944728), ehmt2 (117956281), ehmt1b (117959394); [histone H3]-lysine4 N-trimethyltransferase SETD1: setd1a (117958583), setd1ba (117959061); [histone H3]-lysine36 N-trimethyltransferase: setd2 (117945702); [histone H3]-lysine36 N-dimethyltransferase NSD2: nsd2 (117935574); [histone H3]-lysine4 N-dimethyltransferase / [histone H3]-lysine27 N-dimethyltransferase: nsd3 (117945475); [histone H3]-lysine4/36 N-trimethyltransferase SMYD: smyd2a (117942983), smyd1b (117944945), smyd3 (117947759), 117959231, smyd2b (117961382); [histone H3]-lysine79 N-trimethyltransferase: dot1l (117951070); [histone H4]-lysine20 N-methyltransferase SETD8: kmt5ab (117944747), kmt5aa (117959177); [histone H3]-lysine4 N-methyltransferase: setd7 (117951530); [histone H3]-lysine9 N-trimethyltransferase PRDM2: prdm2b (117943501), prdm2a (117947313); [histone H3]-lysine36 N-dimethyltransferase SETMAR: setmar (117942927); [histone H3]-lysine4 N-trimethyltransferase MLL4: kmt2bb (117946883), kmt2ba (117956541); [histone H3]-lysine36 N-dimethyltransferase NSD1: nsd1a (117952096), nsd1b (117955328); [histone H3]-lysine27 N-trimethyltransferase EZH1: ezh1 (117957411); calmodulin-lysine N-methyltransferase: camkmt (117960810); [histone H4]-lysine20 N-methyltransferase PRDM6: prdm6 (117944403); [histone H3]-lysine4 N-trimethyltransferase PRDM7/9: 117937364; [histone H3]-lysine9 N-methyltransferase: prdm16 (117947311).
  Protein N6-methyl-L-lysine => Protein N6,N6-dimethyl-L-lysine. S-Adenosyl-L-methionine + Protein N6-methyl-L-lysine <=> S-Adenosyl-L-homocysteine + Protein N6,N6-dimethyl-L-lysine (R04866, EC 2.1.1.354, 2.1.1.355, 2.1.1.356, 2.1.1.357, 2.1.1.359, 2.1.1.360, 2.1.1.362, 2.1.1.370, 2.1.1.371, 2.1.1.60). Catalysed by [histone H3]-lysine4 N-trimethyltransferase ASH1L: 117946694, ash1l; [histone H3]-lysine4 N-trimethyltransferase MLL1: kmt2a; [histone H3]-lysine4 N-trimethyltransferase MLL2: kmt2d; [histone H3]-lysine4 N-trimethyltransferase MLL3: kmt2cb; [histone H3]-lysine4 N-trimethyltransferase MLL5: kmt2e; [histone H3]-lysine9 N-trimethyltransferase SUV39H: 117948101; [histone H3]-lysine9 N-trimethyltransferase EHMT: ehmt1a, ehmt2, ehmt1b; [histone H3]-lysine4 N-trimethyltransferase SETD1: setd1a, setd1ba; [histone H3]-lysine36 N-trimethyltransferase: setd2; [histone H3]-lysine36 N-dimethyltransferase NSD2: nsd2; [histone H3]-lysine4 N-dimethyltransferase / [histone H3]-lysine27 N-dimethyltransferase: nsd3; [histone H3]-lysine4/36 N-trimethyltransferase SMYD: smyd2a, smyd1b, smyd3, 117959231, smyd2b; [histone H3]-lysine79 N-trimethyltransferase: dot1l; [histone H4]-N-methyl-L-lysine20 N-methyltransferase: kmt5b (117936389); [histone H3]-lysine9 N-trimethyltransferase PRDM2: prdm2b, prdm2a; [histone H3]-lysine36 N-dimethyltransferase SETMAR: setmar; [histone H3]-lysine4 N-trimethyltransferase MLL4: kmt2bb, kmt2ba; [histone H3]-lysine36 N-dimethyltransferase NSD1: nsd1a, nsd1b; [histone H3]-lysine27 N-trimethyltransferase EZH1: ezh1; calmodulin-lysine N-methyltransferase: camkmt; [histone H3]-lysine4 N-trimethyltransferase PRDM7/9: 117937364.
  Protein N6,N6-dimethyl-L-lysine => Protein N6,N6,N6-trimethyl-L-lysine. S-Adenosyl-L-methionine + Protein N6,N6-dimethyl-L-lysine <=> S-Adenosyl-L-homocysteine + Protein N6,N6,N6-trimethyl-L-lysine (R04867, EC 2.1.1.354, 2.1.1.355, 2.1.1.356, 2.1.1.359, 2.1.1.360, 2.1.1.366, 2.1.1.60). Catalysed by [histone H3]-lysine4 N-trimethyltransferase ASH1L: 117946694, ash1l; [histone H3]-lysine4 N-trimethyltransferase MLL1: kmt2a; [histone H3]-lysine4 N-trimethyltransferase MLL2: kmt2d; [histone H3]-lysine4 N-trimethyltransferase MLL3: kmt2cb; [histone H3]-lysine4 N-trimethyltransferase MLL5: kmt2e; [histone H3]-lysine9 N-trimethyltransferase SUV39H: 117948101; [histone H3]-lysine9 N-trimethyltransferase EHMT: ehmt1a, ehmt2, ehmt1b; [histone H3]-N6,N6-dimethyl-lysine9 N-methyltransferase: setdb1b (117946699); [histone H3]-lysine4 N-trimethyltransferase SETD1: setd1a, setd1ba; [histone H3]-lysine36 N-trimethyltransferase: setd2; [histone H3]-lysine36 N-dimethyltransferase NSD2: nsd2; [histone H3]-lysine4 N-dimethyltransferase / [histone H3]-lysine27 N-dimethyltransferase: nsd3; [histone H3]-lysine4/36 N-trimethyltransferase SMYD: smyd2a, smyd1b, smyd3, 117959231, smyd2b; [histone H3]-lysine79 N-trimethyltransferase: dot1l; [histone H3]-lysine9 N-trimethyltransferase PRDM2: prdm2b, prdm2a; [histone H3]-lysine4 N-trimethyltransferase MLL4: kmt2bb, kmt2ba; [histone H3]-lysine36 N-dimethyltransferase NSD1: nsd1a, nsd1b; [histone H3]-lysine27 N-trimethyltransferase EZH1: ezh1; calmodulin-lysine N-methyltransferase: camkmt; [histone H3]-lysine4 N-trimethyltransferase PRDM7/9: 117937364.
  N6,N6,N6-Trimethyl-L-lysine => (3S)-3-Hydroxy-N6,N6,N6-trimethyl-L-lysine. N6,N6,N6-Trimethyl-L-lysine + 2-Oxoglutarate + Oxygen <=> (3S)-3-Hydroxy-N6,N6,N6-trimethyl-L-lysine + Succinate + CO2 (R03451, EC 1.14.11.8). Catalysed by trimethyllysine dioxygenase: tmlhe (117955076).
  4-Trimethylammoniobutanal => 4-Trimethylammoniobutanoate. 4-Trimethylammoniobutanal + NAD+ + H2O <=> 4-Trimethylammoniobutanoate + NADH + H+ (R03283, EC 1.2.1.3, 1.2.1.47). Catalysed by aldehyde dehydrogenase (NAD+): 117942112, 117946635, aldh3a2b (117955116), aldh16a1 (117957696); aldehyde dehydrogenase family 9 member A1: 117953527, aldh9a1b (117953994); aldehyde dehydrogenase family 7 member A1: aldh7a1.
  4-Trimethylammoniobutanoate => Carnitine. 4-Trimethylammoniobutanoate + 2-Oxoglutarate + Oxygen <=> Carnitine + Succinate + CO2 (R02397, EC 1.14.11.1). Catalysed by gamma-butyrobetaine dioxygenase: bbox1 (117944883).

Name of this pathway: Lysine degradation - Etheostoma cragini (Arkansas darter)
KEGG pathway ecra00310
Class: Metabolism > Amino acid metabolism

Modules complete in this genome:
  Lysine degradation, lysine => saccharopine => acetoacetyl-CoA (M00032)
